L-histidine degradation into L-glutamate in Peptoniphilus lacrimalis 315-B

Class: Amino-acid degradation. Proteins placed by automatic annotation (unreviewed entries).

Sub-pathway: N-formimidoyl-L-glutamate from L-histidine
Step 1 of 3: histidine ammonia-lyase (EC 4.3.1.3). Genes: hutH (HMPREF0628_0498, D1VUJ7)
  L-histidine = trans-urocanate + NH4(+) [RHEA:21232]
Step 2 of 3: urocanate hydratase (EC 4.2.1.49). Genes: hutU (HMPREF0628_0502, D1VUK1)
  4-imidazolone-5-propanoate = trans-urocanate + H2O [RHEA:13101]
Step 3 of 3: imidazolonepropionase (EC 3.5.2.7). Genes: hutI (HMPREF0628_0501, D1VUK0)
  4-imidazolone-5-propanoate + H2O = N-formimidoyl-L-glutamate [RHEA:23660]

Sub-pathway: L-glutamate from N-formimidoyl-L-glutamate (hydrolase route)
Step 1 of 1: formimidoylglutamase (EC 3.5.3.8). Genes: hutG (HMPREF0628_1216, D1VRX2)
  N-formimidoyl-L-glutamate + H2O = formamide + L-glutamate [RHEA:22492]

Not placed at a step:
Other members. Genes: ftcD (HMPREF0628_0497, D1VUJ6)
